MapMan bin: Nutrient uptake > nitrogen assimilation > ammonium assimilation > glutamate synthase activities
Species: Oropetium thomaeum
Database: MapMan bin assignment (PLAZA 5.0)
Identifier: 25.1.4.2
Parent bin: Nutrient uptake > nitrogen assimilation > ammonium assimilation
Child terms with annotated genes: Nutrient uptake > nitrogen assimilation > ammonium assimilation > glutamate synthase activities > Fd-dependent glutamate synthase (Fd-GOGAT) (1); Nutrient uptake > nitrogen assimilation > ammonium assimilation > glutamate synthase activities > NADH-dependent glutamate synthase (NADH-GOGAT) (1)

Nutrient uptake > nitrogen assimilation > ammonium assimilation > glutamate synthase activities > Fd-dependent glutamate synthase (Fd-GOGAT) (1):
Ot_Chr7_g10320

Nutrient uptake > nitrogen assimilation > ammonium assimilation > glutamate synthase activities > NADH-dependent glutamate synthase (NADH-GOGAT) (1):
Ot_Chr3_gn34526
